A KEGG organism pathway
Organism: Glutamicibacter mysorens (Prokaryotes > Bacteria > Actinomycetota > Glutamicibacter)
Projected from a reference pathway through KEGG orthologs, so not all of it need apply to this organism.

[Genes]
- XH9_00610: glycoside hydrolase [K01186; EC 3.2.1.18]
- XH9_08915: DUF4981 domain-containing protein [K01190; EC 3.2.1.23]
- XH9_05545: glycosyl hydrolase-related protein [K01191; EC 3.2.1.24]

This pathway is Other glycan degradation - Glutamicibacter mysorens.
KEGG pathway gmy00511
Class: Metabolism > Glycan biosynthesis and metabolism
